Type II secretion/Type IV pili in Candidatus Phycorickettsia trachydisci

Genome GCF_003015145.1 (Alphaproteobacteria); 1 of 27 orthologous groups present.

- GspD, Type II/type III secretion systems/type IV pilus secretin GspD/PulD/PilQ/YscC/InvG/EscC/HrcC,GspD/ SctC family (COG1450): phytr_RS02915 (WP_106874394.1, 537 aa)
Not found in this genome: EpsS (COG6003), FimT (COG4970), GspC (COG3031), GspE (COG2804), GspF (COG1459), GspL (COG4972), GspM (COG3166), GspN (COG6001), GspO (COG1989), GspO (COG2165), GspS (COG6002), ComE (COG4796), PulJ (COG4795), PilO (COG3167), FimV (COG3170), PilA (COG4969), PilE (COG4968), PilF (COG3063), PilJ (COG6004), PilT (COG2805), PilV (COG4967), PilW (COG4966), PilX (COG4726), PilY1 (COG3419), PilX2 (COG6006), PilY2 (COG6005)
